Organism: Lutibacter oceani. Proteins placed by automatic annotation (unreviewed entries).

Sub-pathway: L-cysteine from L-serine
Step 2 of 2: cysteine synthase (EC 2.5.1.47). Genes: BX611_0340 (A0A3D9RSY7)
  O-acetyl-L-serine + hydrogen sulfide = L-cysteine + acetate [RHEA:14829]

Pathway: L-cysteine biosynthesis (amino-acid biosynthesis) in Lutibacter oceani.
